One subsystem of 512402.5 (emmamglass/ProbioticsAndWomensHealth), a genome-scale metabolic model of Mycobacterium heraklionense: 16 reactions and 23 genes.
The model file names no subsystems; reactions are grouped by the subsystem or pathway that their identifiers have in BiGG, VMH, KEGG or MetaCyc, so a group may be only a fragment of its pathway.
Gene identifiers with a prefix, such as tim:GMBLW1_10640, appear to be sequence matches in KEGG and can belong to other species.

- beta-D-Glucose 1-phosphate ⇌ beta-D-Glucose 6-phosphate in the cytosol. beta-D-Glucose 1-phosphate 1,6-phosphomutase (EC 5.4.2.6), encoded by tim:GMBLW1_10640 or hyd:PK28_10660.
- Amylose + Glucose-1-phosphate ⇌ Starch + Phosphate in the cytosol. 1,4-alpha-D-Glucan:orthophosphate alpha-D-glucosyltransferase (EC 2.4.1.1), encoded by mjd:JDM601_3860 or mlu:Mlut_11750 or mmin:MMIN_29280.
- maltose-6-phosphate + H2O ⇌ ALPHA-D-GLUCOSE + 6-O-phosphonato-alpha-D-glucopyranose in the cytosol. Maltose-6'-phosphate 6-phosphoglucohydrolase (EC 3.2.1.122), encoded by elp:P12B_c3817.
- H2O + Trehalose 6-phosphate ⇌ ALPHA-D-GLUCOSE + 6-O-phosphonato-alpha-D-glucopyranose in the cytosol. Alpha,Alpha-Trehalose-6-Phosphate Phosphoglucohydrolase (EC 3.2.1.122), encoded by elp:P12B_c3817.
- H2O + Maltose ⇌ 2 ALPHA-D-GLUCOSE in the cytosol. maltose glucohydrolase (EC 3.2.1.20), encoded by mmin:MMIN_30310 or dco:SAMEA4475696_1400.
- H2O + Sucrose ⇌ FRUCTOSE + ALPHA-D-GLUCOSE in the cytosol. R06088 (EC 3.2.1.20, 3.2.1.26, 3.2.1.48), encoded by mmin:MMIN_30310 or mmin:MMIN_12050 or dco:SAMEA4475696_1400.
- beta-D-Glucose 1-phosphate + ALPHA-D-GLUCOSE → Phosphate + TRHL in the cytosol. Alpha,Alpha-Trehalose:Orthophosphate Beta-D-Glucosyltransferase (EC 2.4.1.64), encoded by mhib:MHIB_26320.
- Trehalose 6-phosphate + H2O ⇌ TRHL + Phosphate in the cytosol. R06228 (EC 3.1.3.12), encoded by pko:PKOR_19250 or cmq:B840_10780 or mmin:MMIN_08970 or miz:BAB75_03510.
- Maltose ⇌ TRHL in the cytosol. Maltose alpha-D-glucosylmutase (EC 5.4.99.16), encoded by mjd:JDM601_3861.
- ATP + FRUCTOSE ⇌ ADP + H+ + 6-O-phosphonato-beta-D-fructofuranose in the cytosol. Hexokinase (EC 2.7.1.1, 2.7.1.4), encoded by micg:GJV80_01630.
- UDP-glucose + 6-O-phosphonato-alpha-D-glucopyranose ⇌ UDP + Trehalose 6-phosphate in the cytosol. Udpglucose:D-Glucose-6-Phosphate 1-Alpha-D-Glucosyltransferase, Nucleus (EC 2.4.1.15), encoded by mmin:MMIN_11540.
- Maltose + ATP ⇌ 4-O-alpha-D-glucopyranosyl-1-O-phosphonato-alpha-D-glucopyranose + ADP + H+ in the cytosol. ATP:alpha-maltose 1-phosphotransferase (EC 2.7.1.175), encoded by mter:4434518_03738.
- UDPglucuronate ⇌ UDPgalacturonate in the cytosol. UDP glucuronic epimerase (EC 5.1.3.6), encoded by deo:CAY53_10930.
- D-Glucoside + H2O ⇌ ROH + D-Glucose in the cytosol. D-Glucoside glucohydrolase (EC 3.2.1.21), encoded by lxy:O159_27230 or lse:F1C12_20855 or mfol:DXT68_14260.
- CELB + H2O ⇌ 2 beta-D-Glucose in the cytosol. Cellobiose Glucohydrolase (EC 3.2.1.21), encoded by lxy:O159_27230 or lse:F1C12_20855 or mfol:DXT68_14260.
- ATP + Glucose-1-phosphate → ADPglucose + PPi in the cytosol. Adenosine Diphosphate Glucose Pyrophosphorylase (EC 2.7.7.27), encoded by mmin:MMIN_28180.

Genes: pko:PKOR_19250, cmq:B840_10780, mmin:MMIN_08970, miz:BAB75_03510, tim:GMBLW1_10640, hyd:PK28_10660, mjd:JDM601_3860, mlu:Mlut_11750, mmin:MMIN_29280, elp:P12B_c3817, mmin:MMIN_11540, mter:4434518_03738, deo:CAY53_10930, mmin:MMIN_30310, dco:SAMEA4475696_1400, mmin:MMIN_12050, lxy:O159_27230, lse:F1C12_20855, mfol:DXT68_14260, micg:GJV80_01630, mhib:MHIB_26320, mmin:MMIN_28180, mjd:JDM601_3861

Subsystem: Starch and sucrose metabolism